# Starch and sucrose metabolism - Cellulomonas gilvus
KEGG pathway cga00500
Organism: Cellulomonas gilvus (Prokaryotes > Bacteria > Actinomycetota > Cellulomonas)
Genes are placed on KEGG's reference pathway by orthology. The organism may not use every step.
Only part of this genome's gene assignments is listed here.
Class: Metabolism > Carbohydrate metabolism

[Trehalose biosynthesis, D-glucose-1P => trehalose (module M00565, partly present)]
Step 1: D-Glucose 1-phosphate => ADP-glucose. ATP + D-Glucose 1-phosphate <=> Diphosphate + ADP-glucose (R00948, EC 2.7.7.27). Catalysed by glucose-1-phosphate adenylyltransferase: Celgi_1900.
Step 2: ADP-glucose => Amylose. Reaction R02421.
Step 3: Amylose <=> Starch (R02110, EC 2.4.1.18). Catalysed by 1,4-alpha-glucan branching enzyme: Celgi_2432.
Step 4: Starch => Maltodextrin. Starch + n H2O <=> (n+1) Maltodextrin (R11261, EC 3.2.1.68). Catalysed by isoamylase: Celgi_1503, Celgi_2420.
Step 5: Maltodextrin <=> 1-alpha-D-[(1->4)-alpha-D-Glucosyl](n-1)-alpha-D-glucopyranoside (R01824, EC 5.4.99.15). Catalysed by (1->4)-alpha-D-glucan 1-alpha-D-glucosylmutase: Celgi_1502.
Step 6: 1-alpha-D-[(1->4)-alpha-D-Glucosyl](n-1)-alpha-D-glucopyranoside => alpha,alpha-Trehalose. 1-alpha-D-[(1->4)-alpha-D-Glucosyl](n-1)-alpha-D-glucopyranoside + H2O <=> alpha,alpha-Trehalose + Maltodextrin (R11256, EC 3.2.1.141). Catalysed by maltooligosyltrehalose trehalohydrolase: Celgi_1501.

[Glycogen degradation, glycogen => glucose-6P (module M00855, partly present)]
Step 1: Starch => D-Glucose 1-phosphate. Starch + Orthophosphate <=> Amylose + D-Glucose 1-phosphate (R02111, EC 2.4.1.1). Catalysed by glycogen phosphorylase: Celgi_0226; 4-alpha-glucanotransferase: Celgi_2201.
Step 2: D-Glucose 1-phosphate <=> D-Glucose 6-phosphate (R08639, EC 5.4.2.2). Catalysed by phosphoglucomutase: Celgi_0170.

[Further reactions]
D-Glucose 1-phosphate => UDP-glucose. UTP + D-Glucose 1-phosphate <=> Diphosphate + UDP-glucose (R00289, EC 2.7.7.9). Catalysed by UTP--glucose-1-phosphate uridylyltransferase: Celgi_0566.
D-Glucose => D-Glucose 6-phosphate. ATP + D-Glucose <=> ADP + D-Glucose 6-phosphate (R00299, EC 2.7.1.2). Catalysed by glucokinase: Celgi_1432, Celgi_2242.
D-Glucose 6-phosphate <=> D-Fructose 6-phosphate (R00771, EC 5.3.1.9). Catalysed by glucose-6-phosphate isomerase: Celgi_2247.
UDP-glucose + D-Glucose 6-phosphate => alpha,alpha'-Trehalose 6-phosphate. UDP-glucose + alpha-D-Glucose 6-phosphate <=> UDP + alpha,alpha'-Trehalose 6-phosphate (R02737, EC 2.4.1.15). Catalysed by trehalose 6-phosphate synthase: Celgi_0409.
alpha,alpha'-Trehalose 6-phosphate => alpha,alpha-Trehalose. alpha,alpha'-Trehalose 6-phosphate + H2O <=> alpha,alpha-Trehalose + Orthophosphate (R02778, EC 3.1.3.12). Catalysed by trehalose 6-phosphate phosphatase: Celgi_0408.
alpha,alpha-Trehalose => alpha,alpha'-Trehalose 6-phosphate. alpha,alpha-Trehalose + Protein N(pi)-phospho-L-histidine <=> alpha,alpha'-Trehalose 6-phosphate + Protein histidine (R02780, EC 2.7.1.201). Catalysed by sugar PTS system EIIA component: Celgi_2204.
D-Glucose 1-phosphate + ADP-glucose => alpha-Maltose 1-phosphate. ADP-glucose + D-Glucose 1-phosphate <=> ADP + alpha-Maltose 1-phosphate (R11530, EC 2.4.1.342). Catalysed by alpha-maltose-1-phosphate synthase: Celgi_1899.
alpha-Maltose 1-phosphate => Amylose. alpha-Maltose 1-phosphate + Amylose(n) <=> Orthophosphate + Amylose(n+2) (R09994, EC 2.4.99.16). Catalysed by starch synthase (maltosyl-transferring): Celgi_2423.
Cellulose => Cellobiose. Cellulose + H2O <=> Cellulose + Cellobiose (R02886, EC 3.2.1.91). Catalysed by cellulose 1,4-beta-cellobiosidase: Celgi_1697.
Cellobiose => D-Glucose. Cellobiose + H2O <=> 2 D-Glucose (R00306, EC 3.2.1.21). Catalysed by beta-glucosidase: Celgi_0303, Celgi_0703, Celgi_1673, Celgi_2455; beta-glucosidase: Celgi_0637, Celgi_2447.
Cellobiose => D-Glucose 1-phosphate + D-Glucose. Cellobiose + Orthophosphate <=> D-Glucose 1-phosphate + D-Glucose (R00952, EC 2.4.1.20). Catalysed by cellobiose phosphorylase: Celgi_3055.
Cellulose => Cellodextrin. Cellulose + H2O <=> Cellulose + Cellodextrin (R11307, EC 3.2.1.4). Catalysed by endoglucanase: Celgi_0019, Celgi_1696, Celgi_2074, Celgi_2269, Celgi_2718, Celgi_2723.
Cellodextrin => Cellobiose + D-Glucose. Cellodextrin + (n-2) H2O <=> (n-2) D-Glucose + Cellobiose (R02887, EC 3.2.1.21). Catalysed by beta-glucosidase: Celgi_0303, Celgi_0703, Celgi_1673, Celgi_2455; beta-glucosidase: Celgi_0637, Celgi_2447.
Cellodextrin <=> Cellobiose (R11308, EC 3.2.1.4, 3.2.1.91). Catalysed by endoglucanase: Celgi_0019, Celgi_1696, Celgi_2074, Celgi_2269, Celgi_2718, Celgi_2723; cellulose 1,4-beta-cellobiosidase: Celgi_1697.
Starch <=> Dextrin + Maltose (R02112, EC 3.2.1.1, 3.2.1.133). Catalysed by alpha-amylase: Celgi_0766, Celgi_1263; cyclomaltodextrinase / maltogenic alpha-amylase / neopullulanase: Celgi_1672; maltose alpha-D-glucosyltransferase / alpha-amylase: Celgi_2424.
Maltose => D-Glucose. Maltose + H2O <=> 2 D-Glucose (R00028, EC 3.2.1.20). Catalysed by alpha-glucosidase: Celgi_1044, Celgi_1265, Celgi_1270.
Maltose <=> alpha,alpha-Trehalose (R01557, EC 5.4.99.16). Catalysed by maltose alpha-D-glucosyltransferase / alpha-amylase: Celgi_2424.
Maltose => Maltose 6'-phosphate. Protein N(pi)-phospho-L-histidine + Maltose <=> Protein histidine + Maltose 6'-phosphate (R04111, EC 2.7.1.208). Catalysed by sugar PTS system EIIA component: Celgi_2204.
Maltose => D-Glucose + Amylose. Amylose + n D-Glucose <=> n Maltose (R05196, EC 2.4.1.25). Catalysed by 4-alpha-glucanotransferase: Celgi_2201.
Maltose => alpha-Maltose 1-phosphate. ATP + Maltose <=> ADP + alpha-Maltose 1-phosphate (R09945, EC 2.7.1.175). Catalysed by maltokinase: Celgi_2425.
Dextrin => D-Glucose. Dextrin + H2O <=> D-Glucose + Dextrin (R01791, EC 3.2.1.10). Catalysed by oligo-1,6-glucosidase: Celgi_2390.
Cyclomaltodextrin => Maltodextrin. Cyclomaltodextrin + H2O <=> Maltodextrin (R03122, EC 3.2.1.54). Catalysed by cyclomaltodextrinase / maltogenic alpha-amylase / neopullulanase: Celgi_1672.
Maltodextrin => Maltose. Maltodextrin + H2O <=> Maltose (R11262, EC 3.2.1.1, 3.2.1.133). Catalysed by alpha-amylase: Celgi_0766, Celgi_1263; cyclomaltodextrinase / maltogenic alpha-amylase / neopullulanase: Celgi_1672; maltose alpha-D-glucosyltransferase / alpha-amylase: Celgi_2424.
Sucrose => D-Glucose + D-Fructose. Sucrose + H2O <=> D-Fructose + D-Glucose (R00801, EC 3.2.1.10, 3.2.1.20). Catalysed by oligo-1,6-glucosidase: Celgi_2390; alpha-glucosidase: Celgi_1044, Celgi_1265, Celgi_1270.
D-Fructose => D-Fructose 6-phosphate. ATP + D-Fructose <=> ADP + D-Fructose 6-phosphate (R00760, EC 2.7.1.4). Catalysed by fructokinase: Celgi_0686.
Isomaltose => D-Glucose. Isomaltose + H2O <=> alpha-D-Glucose + D-Glucose (R01718, EC 3.2.1.10). Catalysed by oligo-1,6-glucosidase: Celgi_2390.
beta-D-Glucoside => D-Glucose. beta-D-Glucoside + H2O <=> D-Glucose + ROH (R03527, EC 3.2.1.21). Catalysed by beta-glucosidase: Celgi_0303, Celgi_0703, Celgi_1673, Celgi_2455; beta-glucosidase: Celgi_0637, Celgi_2447.
